Butanoate metabolism - Candidozyma auris
KEGG pathway caur00650
Organism: Candidozyma auris (Eukaryotes > Fungi > Ascomycetes > Pichiomycetes)
The steps and any description are KEGG's general ones. This genome's genes are matched to them by orthology.
Class: Metabolism > Carbohydrate metabolism

## GABA (gamma-Aminobutyrate) shunt (module M00027, complete in this genome)
Step 1: L-Glutamate => 4-Aminobutanoate. L-Glutamate <=> 4-Aminobutanoate + CO2 (R00261, EC 4.1.1.15). Catalysed by glutamate decarboxylase: CJI96_0000058, CJI96_0000702.
Step 2: 4-Aminobutanoate <=> Succinate semialdehyde. 4-Aminobutanoate + 2-Oxoglutarate <=> Succinate semialdehyde + L-Glutamate (R01648, EC 2.6.1.19). Catalysed by 4-aminobutyrate aminotransferase / (S)-3-amino-2-methylpropionate transaminase: CJI96_0002016, CJI96_0003235.
Step 3: Succinate semialdehyde => Succinate. Succinate semialdehyde + NAD+ + H2O <=> Succinate + NADH + H+ (R00713, EC 1.2.1.16). Catalysed by succinate-semialdehyde dehydrogenase / glutarate-semialdehyde dehydrogenase: CJI96_0000579, CJI96_0004491. Alternatively: Succinate semialdehyde + NADP+ + H2O <=> Succinate + NADPH + H+ (R00714, EC 1.2.1.16, 1.2.1.79). Catalysed by succinate-semialdehyde dehydrogenase / glutarate-semialdehyde dehydrogenase: CJI96_0000579, CJI96_0004491.

## Further reactions
- Acetyl-CoA <=> Acetoacetyl-CoA. 2 Acetyl-CoA <=> CoA + Acetoacetyl-CoA (R00238, EC 2.3.1.9). Catalysed by acetyl-CoA C-acetyltransferase: CJI96_0002263.
- Acetoacetyl-CoA + Acetyl-CoA => (S)-3-Hydroxy-3-methylglutaryl-CoA. (S)-3-Hydroxy-3-methylglutaryl-CoA + CoA <=> Acetyl-CoA + H2O + Acetoacetyl-CoA (R01978, EC 2.3.3.10). Catalysed by hydroxymethylglutaryl-CoA synthase: CJI96_0004651.
- Pyruvate => (S)-2-Acetolactate. (S)-2-Acetolactate + CO2 <=> 2 Pyruvate (R00226, EC 2.2.1.6). Catalysed by acetolactate synthase I/II/III large subunit: CJI96_0000474; acetolactate synthase I/III small subunit: CJI96_0005479.
- 2-Oxoglutarate => 2-Hydroxyglutarate. 2-Hydroxyglutarate + FAD <=> 2-Oxoglutarate + FADH2 (R03534, EC 1.1.99.2). Catalysed by 2-hydroxyglutarate dehydrogenase: CJI96_0005365.

## Compounds on the reference map, across all species
Pyruvate; Acetyl-CoA; L-Glutamate; 2-Oxoglutarate; Succinate; Succinyl-CoA; Fumarate; Methanol; Butanoyl-CoA; Acetoacetate; Acetone; Succinate semialdehyde; Butanoic acid; Acetoacetyl-CoA; 4-Aminobutanoate; (S)-3-Hydroxy-3-methylglutaryl-CoA; (R)-Malate; Diacetyl; (R)-Acetoin; Crotonoyl-CoA; 4-Hydroxybutanoic acid; (R)-3-Hydroxybutanoate; (S)-3-Hydroxybutanoyl-CoA; Maleic acid; Butanal; (S)-Acetoin; Propan-2-ol; Vinylacetyl-CoA; Glutaconyl-1-CoA; Butanoylphosphate; 2-Hydroxyglutarate; (R,R)-Butane-2,3-diol; (S,S)-Butane-2,3-diol; 2-Hydroxyglutaryl-CoA; (R)-3-Hydroxybutanoyl-CoA; (R)-3-((R)-3-Hydroxybutanoyloxy)butanoate; (S)-2-Acetolactate; 1-Butanol; Poly-beta-hydroxybutyrate; 3-Butynoate; 3-Butyn-1-al; 3-Butyn-1-ol; 4-Hydroxybutyryl-CoA; Methyl acetate; meso-2,3-Butanediol; Propane; Butane

## Modules complete in this genome
- GABA (gamma-Aminobutyrate) shunt (M00027)

## Related pathways
- Glycolysis / Gluconeogenesis; Citrate cycle (TCA cycle); Alanine, aspartate and glutamate metabolism; Arginine and proline metabolism; Pyruvate metabolism; Vitamin B6 metabolism
